Fatty acid metabolism in Brassica oleracea var. oleracea

Class: Lipid metabolism. Proteins placed by automatic annotation (unreviewed entries).

Member: stearoyl-[acyl-carrier-protein] 9-desaturase (EC 1.14.19.2). Genes: Bo3g036780 (A0A0D3B6K3), Bo4g020990 (A0A0D3BPL9), Bo4g194560 (A0A0D3C643), Bo9g163320 (A0A0D3EF32)
  octadecanoyl-[ACP] + 2 reduced [2Fe-2S]-[ferredoxin] + O2 + 2 H(+) = (9Z)-octadecenoyl-[ACP] + 2 oxidized [2Fe-2S]-[ferredoxin] + 2 H2O [RHEA:11776]
Member: long-chain-fatty-acid--CoA ligase (EC 6.2.1.3). Genes: Bo1g037210 (A0A0D3A5R2), Bo3g039570 (A0A0D3B733), Bo3g060350 (A0A0D3B9X2), Bo4g004690 (A0A0D3BNM6), Bo4g004700 (A0A0D3BNM7), Bo4g198550 (A0A0D3C6P4), Bo5g076220 (A0A0D3CFU4), Bo5g144910 (A0A0D3CMF9), Bo7g093680 (A0A0D3DCG6), Bo9g030940 (A0A0D3E449), Bo9g090940 (A0A0D3E942)
  a long-chain fatty acid + ATP + CoA = a long-chain fatty acyl-CoA + AMP + diphosphate [RHEA:15421]
Other members. Genes: Bo02473s010 (A0A0D2ZW61), Bo1g047860 (A0A0D3A6T4), Bo1g047890 (A0A0D3A6T7), Bo2g109060 (A0A0D3AT38), Bo7g111230 (A0A0D3DGC4), Bo8g051580 (A0A0D3DN35), Bo8g052590 (A0A0D3DN37)
